RNA biosynthesis > DNA-dependent RNA polymerase (Pol) complexes > Pol IV catalytic components > subunit 2
Ananas comosus, MapMan bin assignment (PLAZA 5.0)

Identifier: 15.1.4.2
Parent bin: RNA biosynthesis > DNA-dependent RNA polymerase (Pol) complexes > Pol IV catalytic components

Genes assigned to this bin (1):
- Aco009438
